Organism: Psychrobacter arcticus 273-4, genome GCF_000012305.1 (Gammaproteobacteria); 7 of 9 orthologous groups of one pathway present.

- NadB, Aspartate oxidase (COG0029; EC 1.4.3.16): PSYC_RS03310 (WP_011279919.1, 629 aa)
- NadA, Quinolinate synthase (COG0379; EC 2.5.1.72): PSYC_RS03315 (WP_011279920.1, 379 aa)
- NadC, Nicotinate-nucleotide pyrophosphorylase (COG0157; EC 2.4.2.19): PSYC_RS03325 (WP_011279922.1, 286 aa)
- PncB, Nicotinate phosphoribosyltransferase (COG1488; EC 6.3.4.21): PSYC_RS06705 (WP_011280565.1, 413 aa), PSYC_RS09905 (WP_011281171.1, 465 aa)
- NadD, Nicotinate mononucleotide adenylyltransferase (COG1057; EC 2.7.7.18): PSYC_RS01005 (WP_011279507.1, 294 aa)
- NadE, NAD+ synthase (COG0171; EC 6.3.1.5): PSYC_RS01400 (WP_011279578.1, 567 aa)
- NadR, Nicotinamide mononucleotide adenylyltransferase (COG1056; EC 2.7.7.1): PSYC_RS09900 (WP_011281170.1, 355 aa)
Not found in this genome: PncC (COG1546), NadR3 (COG3172)

Pathway or system: NAD biosynthesis.
